Metabolic network rhea_BACCR of Bacillus cereus (strain ATCC 14579 / DSM 31 / CCUG 7414 / JCM 2152 / NBRC 15305 / NCIMB 9373 / NCTC 2599 / NRRL B-3711): one group of reactions.

- 2 a 1,2-diacyl-sn-glycero-3-phospho-(1'-sn-glycerol) <=> a cardiolipin + glycerol [generic compartment 1]. Genes: EJ379_RS03200 or EJ379_RS06100
- S-sulfanyl-L-cysteinyl-[cysteine desulfurase] + [ThiS sulfur-carrier protein]-C-terminal Gly-Gly-AMP + AH2 <=> L-cysteinyl-[cysteine desulfurase] + AMP + [ThiS sulfur-carrier protein]-C-terminal-Gly-aminoethanethioate + A [generic compartment 1]. Genes: thiI
- [HPr protein]-L-serine + ATP <=> [HPr protein]-O-phospho-L-serine + ADP [generic compartment 1]. Genes: BC_5164
- [HPr protein]-L-serine + diphosphate <=> [HPr protein]-O-phospho-L-serine + phosphate [generic compartment 1]. Genes: BC_5164
- N(6),N(6),N(6)-trimethyl-L-lysyl-[protein] + 3 S-adenosyl-L-homocysteine <=> L-lysyl-[protein] + 3 S-adenosyl-L-methionine [generic compartment 1]. Genes: prmA
- 2 a quinol + O2 <=> 2 a quinone + 2 H2O [generic compartment 1]. Genes: BC_0698
- NADH + 2 a quinone <=> NAD(+) + 2 a 1,4-benzosemiquinone [generic compartment 1]. Genes: BC_1835 or EJ379_RS11220 or EJ379_RS27635
- a tRNA with a 3' CCA end + 2 CTP + ATP <=> 3 diphosphate + a tRNA with a 3' CCACCA end [generic compartment 1]. Genes: EJ379_RS07780
- [protein]-peptidylproline (omega=0) <=> [protein]-peptidylproline (omega=180) [generic compartment 1]. Genes: prsA or prsA or EJ379_RS11615 or EJ379_RS14630 or BC_4480

Group: reactions without an EC number
